Organism: Rattus norvegicus (translated from human by orthology)
Modification: phosphorylation

Substrates and sites (the sources may list a subunit or partner of the modifying enzyme):
Q6LED0: Ser11 [PhosphoSite, SIGNOR; PMID 11314006]

Enzyme: A0A0G2K920